Organism: Capsicum annuum
Source: MapMan bin assignment (PLAZA 5.0)

Genes assigned to this bin (1):
- CAN.G219.59

MapMan bin: Polyamine metabolism > polyamine degradation > FAD-dependent polyamine oxidase activities > cytosolic polyamine oxidase (PAO1)
Identifier: 8.5.2.1
Parent bin: Polyamine metabolism > polyamine degradation > FAD-dependent polyamine oxidase activities
